L-leucine biosynthesis in Streptomyces formicae

Class: Amino-acid biosynthesis. Proteins placed by automatic annotation (unreviewed entries).

Sub-pathway: L-leucine from 3-methyl-2-oxobutanoate
Step 1 of 4: 2-isopropylmalate synthase (EC 2.3.3.13). Genes: leuA (KY5_2643c, A0A291Q7F8), leuA (KY5_5612, A0A291QFR5)
  3-methyl-2-oxobutanoate + acetyl-CoA + H2O = (2S)-2-isopropylmalate + CoA + H(+) [RHEA:21524]
Step 2 of 4: 3-isopropylmalate dehydratase (EC 4.2.1.33). Genes: leuD (KY5_5731, A0A291QGB7), leuC (KY5_5730, A0A291QGR0)
  (2R,3S)-3-isopropylmalate = (2S)-2-isopropylmalate [RHEA:32287]
Step 3 of 4: 3-isopropylmalate dehydrogenase (EC 1.1.1.85). Genes: leuB (KY5_5690, A0A291QGM3)
  (2R,3S)-3-isopropylmalate + NAD(+) = 4-methyl-2-oxopentanoate + CO2 + NADH [RHEA:32271]
Step 4 of 4: branched-chain-amino-acid transaminase (EC 2.6.1.42). Genes: KY5_5691 (A0A291QG77)
  L-leucine + 2-oxoglutarate = 4-methyl-2-oxopentanoate + L-glutamate [RHEA:18321]
  L-valine + 2-oxoglutarate = 3-methyl-2-oxobutanoate + L-glutamate [RHEA:24813]
  L-isoleucine + 2-oxoglutarate = (S)-3-methyl-2-oxopentanoate + L-glutamate [RHEA:24801]
Step 4 of 4: branched-chain-amino-acid transaminase (EC 2.6.1.42). Genes: KY5_0495 (A0A291Q1W0)
  L-isoleucine + 2-oxoglutarate = (S)-3-methyl-2-oxopentanoate + L-glutamate [RHEA:24801]
  L-valine + 2-oxoglutarate = 3-methyl-2-oxobutanoate + L-glutamate [RHEA:24813]
  L-leucine + 2-oxoglutarate = 4-methyl-2-oxopentanoate + L-glutamate [RHEA:18321]
